Organism: Brachypodium distachyon

Inferred computationally, by protein orthology, from the curated rice pathway; names of forms and residue numbers follow that pathway's proteins.

Steps:

Step 1: (-)-(4S)-limonene synthase (plastid)
Equation: GPP => (-)-limonene + PPi
Compartment: plastid stroma
Catalyst: (4S)-limonene synthase, (4S)-limonene synthase activity (EC 4.2.3.16)
Where:
  GPP = geranyl diphosphate
  (-)-limonene = (4S)-limonene
  (4S)-limonene synthase = any of LOC100843545, LOC100834600

Participating genes (2): LOC100834600, LOC100843545

Pathway: Monoterpene biosynthesis
Plant Reactome R-BDI-1119274; GO: monoterpene biosynthetic process (GO:0043693)

Parent pathway: Secondary metabolism